Organism: Oryza brachyantha
Source: MapMan bin assignment (PLAZA 5.0)

Genes assigned to this bin (1):
- LOC102710271 (ribonuclease J)

MapMan bin: RNA processing > organelle machinery > ribonuclease activities > exo-/endoribonuclease (RNase J)
Identifier: 16.11.1.4
Parent bin: RNA processing > organelle machinery > ribonuclease activities
